CTP biosynthesis via salvage pathway in Meleagris gallopavo

Class: Pyrimidine metabolism. Proteins placed by automatic annotation (unreviewed entries).

Sub-pathway: CTP from cytidine
Step 1 of 3: uridine/cytidine kinase (EC 2.7.1.48). Genes: LOC100547927 (G3UQP6), UCKL1 (A0A803Y3S2)
  uridine + ATP = UMP + ADP + H(+) [RHEA:16825]
  cytidine + ATP = CMP + ADP + H(+) [RHEA:24674]
Step 1 of 3: uridine/cytidine kinase (EC 2.7.1.48). Genes: UCK2 (G1MWQ0), UCK1 (G1N2D0), UCKL1 (G1N4H4)
  cytidine + ATP = CMP + ADP + H(+) [RHEA:24674]
  uridine + ATP = UMP + ADP + H(+) [RHEA:16825]
